Organism: Rattus norvegicus (translated from human by orthology)

Regulation collected from pathway and interaction resources:
- Foxp3 regulates transcription of [this gene product] [HTRIdb; PMID 20554955]
- Binding partners, no direction known: Dpysl5 [HuRI, IntAct; PMID 32296183]

Target: Cfap161
Identifier: F7FGD9